MapMan bin: Protein biosynthesis > ribosome biogenesis > large ribosomal subunit (LSU) > LSU processome > pre-60S ribosomal subunit nuclear export > export factor (Bud20)
Species: Sequoiadendron giganteum
Database: MapMan bin assignment (PLAZA 5.0)
Identifier: 17.1.2.2.2.3
Parent bin: Protein biosynthesis > ribosome biogenesis > large ribosomal subunit (LSU) > LSU processome > pre-60S ribosomal subunit nuclear export

Genes assigned to this bin (1):
- SEGI_04945
